Organism: Candidatus Planktophila limnetica. Proteins placed by automatic annotation (unreviewed entries).

Sub-pathway: UMP from uracil
Step 1 of 1: uracil phosphoribosyltransferase (EC 2.4.2.9). Genes: upp (PHILAsVB114_00305, A0A249LDJ6)
  UMP + diphosphate = 5-phospho-alpha-D-ribose 1-diphosphate + uracil [RHEA:13017]

Pathway: UMP biosynthesis via salvage pathway (pyrimidine metabolism) in Candidatus Planktophila limnetica.
